Methylglyoxal Metabolism in Defluviimonas indica DSM 24802
Subsystem of EMBL GEMs Defluviimonas indica DSM 24802, a genome-scale metabolic model of Defluviimonas indica DSM 24802. It holds 4 reactions and 5 genes.
The model file names no subsystems; reactions are grouped by the subsystem or pathway that their identifiers have in BiGG, VMH, KEGG or MetaCyc, so a group may be only a fragment of its pathway.

1. Methylglyoxal synthase (MGSA), EC 4.2.3.3
   Dihydroxyacetone phosphate -> Methylglyoxal + Phosphate  (cytosol)
   Genes: WP_035838202.1 (can also be spontaneous)

2. L-Lactaldehyde:NADP+ 1-oxidoreductase (LALDO3), EC 1.2.1.49
   H+ + Methylglyoxal + NADPH -> L-Lactaldehyde + NADP+  (cytosol)
   Genes: WP_035842539.1

3. Lactoylglutathione lyase (LGTHL), EC 4.4.1.5
   Reduced glutathione + Methylglyoxal -> (R)-S-Lactoylglutathione  (cytosol)
   Genes: WP_035837604.1 or WP_035841694.1

4. Hydroxyacylglutathione hydrolase (GLYOX), EC 3.1.2.6
   H2O + (R)-S-Lactoylglutathione -> Reduced glutathione + H+ + D-Lactate  (cytosol)
   Genes: WP_081824880.1